Glycolysis in Piscinibacter aquaticus

Class: Carbohydrate degradation. Proteins placed by automatic annotation (unreviewed entries).

Sub-pathway: D-glyceraldehyde 3-phosphate and glycerone phosphate from D-glucose
Step 3 of 4: diphosphate--fructose-6-phosphate 1-phosphotransferase (EC 2.7.1.90). Genes: pfp (FSC37_15105, A0A5C6U4P7)
  beta-D-fructose 6-phosphate + diphosphate = beta-D-fructose 1,6-bisphosphate + phosphate + H(+) [RHEA:13613]

Sub-pathway: pyruvate from D-glyceraldehyde 3-phosphate
Step 4 of 5: phosphopyruvate hydratase (EC 4.2.1.11). Genes: eno (FSC37_11580, A0A5C6U3R7)
  (2R)-2-phosphoglycerate = phosphoenolpyruvate + H2O [RHEA:10164]
